Protoheme biosynthesis in Callosobruchus maculatus

Class: Porphyrin-containing compound metabolism. Proteins placed by automatic annotation (unreviewed entries).

Sub-pathway: protoheme from protoporphyrin-IX
Step 1 of 1: protoporphyrin ferrochelatase (EC 4.98.1.1). Genes: CALMAC_LOCUS137 (A0A653BDK3), CALMAC_LOCUS1287 (A0A653BIH9)
  heme b + 2 H(+) = protoporphyrin IX + Fe(2+) [RHEA:22584]
